Pentose phosphate pathway in Lactobacillus oligofermentans DSM 15707 LMG 22743
Subsystem of AGORA2 Lactobacillus oligofermentans DSM 15707 LMG 22743, a genome-scale metabolic model of Lactobacillus oligofermentans DSM 15707 LMG 22743, version 2.01. It holds 24 reactions and 22 genes.
Reactions are grouped by the subsystem they have in other AGORA2 strains.

- ATP + 2-deoxy-D-ribose -> 2-deoxy-D-ribose 5-phosphate(2-) + ADP + proton in the cytoplasm. Deoxyribokinase (EC 2.7.1.15), encoded by FC70_RS04540 or FC70_RS03650.
- 2-deoxy-D-ribose 5-phosphate(2-) <-> Acetaldehyde + Glyceraldehyde 3-phosphate in the cytoplasm. 2-Deoxy-D-ribose-5-phosphate acetaldehyde-lyase (EC 4.1.2.4), encoded by FC70_RS00355.
- Glyceraldehyde 3-phosphate + Sedoheptulose 7-phosphate <-> D-Erythrose 4-phosphate + D-Fructose 6-phosphate in the cytoplasm. Transaldolase (EC 2.2.1.2), encoded by FC70_RS08275 or FC70_RS03490.
- D-Erythrose 4-phosphate + D-xylulose 5-phosphate(2-) <-> D-Fructose 6-phosphate + Glyceraldehyde 3-phosphate in the cytoplasm. Transketolase (EC 2.2.1.1), encoded by FC70_RS03515 or FC70_RS07975.
- alpha-D-Ribose 5-phosphate + D-xylulose 5-phosphate(2-) <-> Glyceraldehyde 3-phosphate + Sedoheptulose 7-phosphate in the cytoplasm. Transketolase (EC 2.2.1.1), encoded by FC70_RS03515 or FC70_RS07975.
- 2-Deoxy-D-ribose 1-phosphate <-> 2-deoxy-D-ribose 5-phosphate(2-) in the cytoplasm. 2-Deoxy-D-Ribose 1-Phosphate 1, 5-Phosphomutase Ec:5.4.2.7, encoded by FC70_RS00350.
- beta-D-glucose 6-phosphate + Nicotinamide adenine dinucleotide phosphate <-> 6-phospho-D-glucono-1,5-lactone + proton + Nicotinamide adenine dinucleotide phosphate - reduced in the cytoplasm. beta-D-Glucose-6-phosphateNADP+ 1-oxoreductase (EC 1.1.1.49), encoded by FC70_RS05605.
- 6-phospho-D-glucono-1,5-lactone + Water -> 6-Phospho-D-gluconate + proton in the cytoplasm. 6-Phosphogluconolactonase (EC 3.1.1.31), encoded by FC70_RS07135.
- 6-Phospho-D-gluconate -> 2-Dehydro-3-deoxy-D-gluconate 6-phosphate + Water in the cytoplasm. 6-phosphogluconate dehydratase (EC 4.2.1.12), no gene assigned.
- 2-Dehydro-3-deoxy-D-gluconate 6-phosphate -> Glyceraldehyde 3-phosphate + Pyruvate in the cytoplasm. 2-dehydro-3-deoxy-phosphogluconate aldolase (EC 4.1.2.14), no gene assigned.
- 6-Phospho-D-gluconate + Nicotinamide adenine dinucleotide phosphate -> Carbon dioxide + Nicotinamide adenine dinucleotide phosphate - reduced + D-ribulose 5-phosphate(2-) in the cytoplasm. Phosphogluconate Dehydrogenase (EC 1.1.1.351, 1.1.1.44), encoded by FC70_RS05570 or FC70_RS05620.
- D-ribulose 5-phosphate(2-) <-> D-xylulose 5-phosphate(2-) in the cytoplasm. Ribulose 5-Phosphate 3-Epimerase (EC 5.1.3.1), encoded by FC70_RS08755.
- hydrogenphosphate + D-xylulose 5-phosphate(2-) -> Acetyl phosphate + Glyceraldehyde 3-phosphate + Water in the cytoplasm. D-Xylulose 5-phosphate D-glyceraldehyde-3-phosphate-lyase (EC 4.1.2.22), encoded by FC70_RS05285.
- alpha-D-Ribose 5-phosphate <-> D-ribulose 5-phosphate(2-) in the cytoplasm. Ribose-5-Phosphate Isomerase (EC 5.3.1.6), encoded by FC70_RS03645 or FC70_RS04535.
- 6-Phospho-D-gluconate + Nicotinamide adenine dinucleotide -> Carbon dioxide + Nicotinamide adenine dinucleotide - reduced + D-ribulose 5-phosphate(2-) in the cytoplasm. phosphogluconate dehydrogenase, NAD-dependent, encoded by FC70_RS05620 or FC70_RS05570.
- D-Glucose 6-phosphate + Nicotinamide adenine dinucleotide phosphate -> 6-phospho-D-glucono-1,5-lactone + proton + Nicotinamide adenine dinucleotide phosphate - reduced in the cytoplasm. glucose 6-phosphate dehydrogenase, encoded by FC70_RS05605.
- D-glucose [extracellular] + Water [extracellular] + Ubiquinone-8 [cytoplasm] -> D-gluconate [extracellular] + proton [extracellular] + Ubiquinol-8 [cytoplasm]. Glucose dehydrogenase (ubiquinone-8 as acceptor), no gene assigned.
- ATP + D-gluconate -> 6-Phospho-D-gluconate + ADP + proton in the cytoplasm. gluconokinase (EC 2.7.1.12), encoded by FC70_RS03905.
- alpha-D-Ribose 1-phosphate <-> alpha-D-Ribose 5-phosphate in the cytoplasm. Phosphopentomutase (EC 5.4.2.-, 5.4.2.2, 5.4.2.7), encoded by FC70_RS00350.
- ATP + alpha-D-Ribose 5-phosphate <-> AMP + proton + 5-Phospho-alpha-D-ribose 1-diphosphate in the cytoplasm. Phosphoribosylpyrophosphate Synthetase (EC 2.7.6.1), encoded by FC70_RS00175 or FC70_RS07310.
- ATP + D-ribose -> ADP + proton + alpha-D-Ribose 5-phosphate in the cytoplasm. Ribokinase (EC 2.7.1.15), encoded by FC70_RS04540 or FC70_RS03650.
- ATP + D-ribulose -> ADP + proton + D-ribulose 5-phosphate(2-) in the cytoplasm. D-Ribulokinase (EC 2.7.1.47), encoded by FC70_RS05485.
- ATP + L-Ribulose -> ADP + proton + L-Ribulose 5-phosphate in the cytoplasm. L-ribulokinase (L-ribulose) (EC 2.7.1.16), encoded by FC70_RS05485.
- ATP + D-xylulose -> ADP + proton + D-xylulose 5-phosphate(2-) in the cytoplasm. Xylulokinase (EC 2.7.1.17), encoded by FC70_RS04735 or FC70_RS06185.

Genes: FC70_RS04540, FC70_RS03650, FC70_RS00355, FC70_RS05605, FC70_RS05570, FC70_RS05620, FC70_RS03905, FC70_RS07135, FC70_RS00350, FC70_RS00175, FC70_RS07310, FC70_RS05485, FC70_RS08755, FC70_RS03645, FC70_RS04535, FC70_RS08275, FC70_RS03490, FC70_RS03515, FC70_RS07975, FC70_RS05285, FC70_RS04735, FC70_RS06185